Pyridoxal 5'-phosphate salvage in Arachis duranensis

Class: Cofactor metabolism. Proteins placed by automatic annotation (unreviewed entries).

Sub-pathway: pyridoxal 5'-phosphate from pyridoxamine 5'-phosphate
Step 1 of 1: NAD(P)H-hydrate epimerase (EC 5.1.99.6). Genes: LOC107460925 (A0A6P4B6T2)
  (6R)-NADHX = (6S)-NADHX [RHEA:32215]
  (6R)-NADPHX = (6S)-NADPHX [RHEA:32227]

Not placed at a step:
Other members. Genes: LOC107463601 (A0A6P4B864)
